Organism: Roseimicrobium gellanilyticum. Proteins placed by automatic annotation (unreviewed entries).

Sub-pathway: D-glyceraldehyde 3-phosphate and beta-D-fructose 6-phosphate from D-ribose 5-phosphate and D-xylulose 5-phosphate (non-oxidative stage)
Step 2 of 3: transaldolase (EC 2.2.1.2). Genes: tal (DES53_103364, A0A366HPE2)
  D-sedoheptulose 7-phosphate + D-glyceraldehyde 3-phosphate = D-erythrose 4-phosphate + beta-D-fructose 6-phosphate [RHEA:17053]

Sub-pathway: D-ribulose 5-phosphate from D-glucose 6-phosphate (oxidative stage)
Step 1 of 3: glucose-6-phosphate dehydrogenase (NADP(+)) (EC 1.1.1.49); glucose-6-phosphate dehydrogenase [NAD(P)(+)] (EC 1.1.1.363). Genes: zwf (DES53_107167, A0A366HHD2)
  D-glucose 6-phosphate + NADP(+) = 6-phospho-D-glucono-1,5-lactone + NADPH + H(+) [RHEA:15841]
Step 3 of 3: phosphogluconate dehydrogenase (NADP(+)-dependent, decarboxylating) (EC 1.1.1.44). Genes: DES53_106111 (A0A366HJ55)
  6-phospho-D-gluconate + NADP(+) = D-ribulose 5-phosphate + CO2 + NADPH [RHEA:10116]

Pathway: pentose phosphate pathway (carbohydrate degradation) in Roseimicrobium gellanilyticum.
